A KEGG organism pathway
Organism: Anopheles merus (Eukaryotes > Animals > Insects > Diptera)
Derived from the reference map by orthology, which does not show that the pathway is active here.
Only part of this genome's gene assignments is listed here.

## Genes
  Fas2 (121590941): neural cell adhesion molecule [K06491]

Name of this pathway: Virion - Ebolavirus, Lyssavirus and Morbillivirus - Anopheles merus
KEGG pathway amer03265
Class: Genetic Information Processing > Information processing in viruses
